Sec pathway in Youhaiella tibetensis fig4

Genome GCF_008000755.1 (Alphaproteobacteria); 8 of 9 orthologous groups present.

- SecA, Preprotein translocase subunit SecA (COG0653): FNA67_RS19040 (WP_147657620.1, 915 aa)
- SecB, Preprotein translocase subunit SecB (COG1952): FNA67_RS18545 (WP_049706542.1, 162 aa)
- SecE, Preprotein translocase subunit SecE (COG0690): FNA67_RS13415 (WP_049705643.1, 64 aa)
- SecG, Protein translocase subunit SecG (COG1314): FNA67_RS10215 (WP_049705019.1, 198 aa)
- SecY, Preprotein translocase subunit SecY (COG0201): FNA67_RS13240 (WP_049705612.1, 444 aa)
- Srp, Signal recognition particle GTPase Srp/Ffh (COG0541): FNA67_RS19790 (WP_147657821.1, 533 aa)
- FtsY, Signal recognition particle GTPase FtsY (COG0552): FNA67_RS19820 (WP_147657832.1, 471 aa)
- YidC, Membrane protein insertase Oxa1/YidC/SpoIIIJ (COG0706): FNA67_RS02770 (WP_049707628.1, 613 aa)
Not found in this genome: Oxa1 (COG1422)
